# Protein homeostasis > ubiquitin-proteasome system > ubiquitin-fold protein conjugation > ubiquitin conjugation (ubiquitylation) > ubiquitin-ligase E3 activities > HECT-type E3 ligase activities

Organism: Oryza sativa ssp. japonica
Source: MapMan bin assignment (PLAZA 5.0)

Protein homeostasis > ubiquitin-proteasome system > ubiquitin-fold protein conjugation > ubiquitin conjugation (ubiquitylation) > ubiquitin-ligase E3 activities > HECT-type E3 ligase activities > monomeric E3 ubiquitin ligase (HECT) (8):
- LOC4337876 (E3 ubiquitin-protein ligase UPL6)
- LOC4347416 (E3 ubiquitin-protein ligase UPL5)
- LOC4337658 (E3 ubiquitin-protein ligase UPL4)
- Os09g0252800
- LOC4327983 (E3 ubiquitin-protein ligase UPL3)
- LOC4352108 (E3 ubiquitin-protein ligase UPL2)
- LOC4339037 (E3 ubiquitin-protein ligase UPL4)
- LOC4333737 (E3 ubiquitin-protein ligase UPL7)

Identifier: 19.2.2.1.4.1
Parent bin: Protein homeostasis > ubiquitin-proteasome system > ubiquitin-fold protein conjugation > ubiquitin conjugation (ubiquitylation) > ubiquitin-ligase E3 activities
Child terms with annotated genes: Protein homeostasis > ubiquitin-proteasome system > ubiquitin-fold protein conjugation > ubiquitin conjugation (ubiquitylation) > ubiquitin-ligase E3 activities > HECT-type E3 ligase activities > monomeric E3 ubiquitin ligase (HECT) (8)
